Protein homeostasis > ubiquitin-proteasome system > ubiquitin-fold protein deconjugation > RUB deconjugation > COP9 signalosome complex > component CSN3
Eucalyptus grandis, MapMan bin assignment (PLAZA 5.0)

Identifier: 19.2.3.3.1.3
Parent bin: Protein homeostasis > ubiquitin-proteasome system > ubiquitin-fold protein deconjugation > RUB deconjugation > COP9 signalosome complex

Genes assigned to this bin (1):
- LOC104419156 (COP9 signalosome complex subunit 3)
